# DNA damage response > base excision repair (BER) > formamidopyrimidine-DNA glycosylase (FPG1)

Organism: Quercus lobata
Source: MapMan bin assignment (PLAZA 5.0)

Genes assigned to this bin (1):
- QL05p032033

Identifier: 14.5.1
Parent bin: DNA damage response > base excision repair (BER)
